A KEGG organism pathway
Organism: Desulfovibrio piger (Prokaryotes > Bacteria > Thermodesulfobacteriota > Desulfovibrio)
Genes are placed on KEGG's reference pathway by orthology. The organism may not use every step.
Only part of this genome's gene assignments is listed here.

Reactions
  D-Fructose 1,6-bisphosphate <=> D-Glyceraldehyde 3-phosphate. D-Fructose 1,6-bisphosphate <=> Glycerone phosphate + D-Glyceraldehyde 3-phosphate (R01068, EC 4.1.2.13). Catalysed by fructose-bisphosphate aldolase / 2-amino-3,7-dideoxy-D-threo-hept-6-ulosonate synthase: DESPIGER_2218.

Name of this pathway: Pentose phosphate pathway - Desulfovibrio piger
KEGG pathway dpg00030
Class: Metabolism > Carbohydrate metabolism

The pentose phosphate pathway is a process of glucose turnover that produces NADPH as reducing equivalents and pentoses as essential parts of nucleotides. There are two different phases in the pathway. One is irreversible oxidative phase in which glucose-6P is converted to ribulose-5P by oxidative decarboxylation, and NADPH is generated. The other is reversible non-oxidative phase in which phosphorylated sugars are interconverted to generate xylulose-5P, ribulose-5P, and ribose-5P. Phosphoribosyl pyrophosphate (PRPP) formed from ribose-5P is an activated compound used in the biosynthesis of histidine and purine/pyrimidine nucleotides. This pathway map also shows the Entner-Doudoroff pathway where 6-P-gluconate is dehydrated and then cleaved into pyruvate and glyceraldehyde-3P.
